PpGpp biosynthesis in Halobacillus karajensis

Class: Purine metabolism. Proteins placed by automatic annotation (unreviewed entries).

Sub-pathway: ppGpp from GTP
Step 1 of 2: GTP diphosphokinase (EC 2.7.6.5). Genes: relA_1 (BN983_02739, A0A024P717)
  GTP + ATP = guanosine 3'-diphosphate 5'-triphosphate + AMP [RHEA:22088]

Not placed at a step:
Other members. Genes: yjbM (BN983_03223, A0A024P7U7)
